NAD metabolism in Clostridium leptum DSM 753
Subsystem of AGORA2 Clostridium leptum DSM 753, a genome-scale metabolic model of Clostridium leptum DSM 753, version 2.01. It holds 17 reactions and 13 genes.

1. L-aspartate oxidase, EC 1.4.3.16
   L-aspartate + H2O + O2 => Hydrogen peroxide + Ammonium + Oxaloacetate  (cytosol)
   Genes: 428125.8.peg.2874

2. L-aspartate oxidase, EC 1.4.3.16
   L-aspartate + NAD+ => 2 H+ + Iminoaspartate + NADH  (cytosol)
   Genes: 428125.8.peg.2874

3. quinolinate synthase, EC 4.1.99.-
   Dihydroxyacetone phosphate + Iminoaspartate => 2 H2O + phosphate + quinolinate(2-)  (cytosol)
   Genes: 428125.8.2875.peg

4. Nicotinate-Nucleotide Diphosphorylase (Carboxylating), EC 2.4.2.19
   2 H+ + 5-Phospho-alpha-D-ribose 1-diphosphate + quinolinate(2-) => CO2 + Nicotinate D-ribonucleotide + Diphosphate  (cytosol)
   Genes: 428125.8.2873.peg

5. Nicotinate-Nucleotide Adenylyltransferase, EC 2.7.7.1, 2.7.7.18
   ATP + H+ + Nicotinate D-ribonucleotide => Deamino-NAD+ + Diphosphate  (cytosol)
   Genes: 428125.8.2565.peg

6. NAD synthase (nh3), EC 6.3.1.5, 6.3.5.1
   ATP + Deamino-NAD+ + Ammonium => AMP + H+ + NAD+ + Diphosphate  (cytosol)
   Genes: 428125.8.1365.peg

7. NAD Synthase (Glutamine-Hydrolysing), EC 6.3.5.1
   ATP + Deamino-NAD+ + L-glutamine + H2O => AMP + L-glutamate + H+ + NAD+ + Diphosphate  (cytosol)
   Genes: 428125.8.peg.1365

8. Nicotinamide-D-Ribonucleotide Amidohydrolase, EC 3.5.1.42
   H2O + NMN <=> Ammonium + Nicotinate D-ribonucleotide  (cytosol)
   Genes: 428125.8.peg.2564

9. L-aspartate oxidase, EC 1.4.3.16
   L-aspartate + O2 => Hydrogen peroxide + H+ + Iminoaspartate  (cytosol)
   Genes: 428125.8.2874.peg

10. L-aspartate oxidase, EC 1.4.3.16
   L-aspartate + FMN => Reduced FMN + H+ + Iminoaspartate  (cytosol)
   Genes: 428125.8.peg.2874

11. NAD Kinase, EC 2.7.1.23
   ATP + NAD+ => ADP + H+ + NADP+  (cytosol)
   Genes: 428125.8.peg.2459

12. NAD kinase (dTTP), EC 2.7.1.23
   dTTP + NAD+ => dTDP + H+ + NADP+  (cytosol)
   Genes: 428125.8.peg.2459

13. nicotinamide-nucleotide adenylyltransferase, EC 2.7.7.1, 2.7.7.18
   ATP + H+ + NMN => NAD+ + Diphosphate  (cytosol)
   Genes: 428125.8.peg.2565

14. Purine-Nucleoside Phosphorylase, EC 2.4.2.-, 2.4.2.1
   phosphate + N-Ribosylnicotinamide <=> H+ + Nicotinamide + alpha-D-Ribose 1-phosphate  (cytosol)
   Genes: 428125.8.peg.293

15. nicotinamidase, EC 3.5.1.19
   H2O + Nicotinamide => Nicotinate + Ammonium  (cytosol)
   Genes: 428125.8.peg.1212

16. NAPRTase, EC 2.4.2.11
   H+ + Nicotinate + 5-Phospho-alpha-D-ribose 1-diphosphate => Nicotinate D-ribonucleotide + Diphosphate  (cytosol)
   Genes: 428125.8.peg.1559

17. nucleotide phosphatase, EC 2.4.2.1
   H+ + Nicotinate + alpha-D-Ribose 1-phosphate <=> Nicotinate D-ribonucleoside + phosphate  (cytosol)
   Genes: 428125.8.peg.293

Genes: 428125.8.peg.2874, 428125.8.2874.peg, 428125.8.peg.2459, 428125.8.1365.peg, 428125.8.peg.1365, 428125.8.peg.1559, 428125.8.peg.2565, 428125.8.peg.1212, 428125.8.2565.peg, 428125.8.2873.peg, 428125.8.peg.293, 428125.8.2875.peg, 428125.8.peg.2564